Base excision repair - Halobaculum magnesiiphilum
KEGG pathway hmp03410
Organism: Halobaculum magnesiiphilum (Prokaryotes > Archaea > Methanobacteriota > Halobaculum)
The steps and any description are KEGG's general ones. This genome's genes are matched to them by orthology.
Class: Genetic Information Processing > Replication and repair

Genes
  K6T50_02090: 8-oxoguanine DNA glycosylase [K03660; EC 3.2.2.-, 4.2.99.18]
  nth (K6T50_13855): endonuclease III [K10773; EC 3.2.2.-, 4.2.99.18]
  K6T50_14715: endonuclease III [K10773; EC 3.2.2.-, 4.2.99.18]
  K6T50_17645: endonuclease III [K10773; EC 3.2.2.-, 4.2.99.18]
  K6T50_06310: A/G-specific adenine glycosylase [K03575; EC 3.2.2.31]
  K6T50_18290: hypothetical protein [K03575; EC 3.2.2.31]
  K6T50_08285: DNA polymerase sliding clamp [K04802]
  K6T50_08470: DNA polymerase sliding clamp [K04802]
  K6T50_12230: DNA polymerase sliding clamp [K04802]
  fen (K6T50_02450): flap endonuclease-1 [K04799; EC 3.1.-.-]
  K6T50_03255: DNA-3-methyladenine glycosylase 2 family protein [K01247; EC 3.2.2.21]
  K6T50_02415: uracil-DNA glycosylase [K21929; EC 3.2.2.27]
  K6T50_10330: uracil-DNA glycosylase [K21929; EC 3.2.2.27]
  K6T50_11935: uracil-DNA glycosylase [K21929; EC 3.2.2.27]
  K6T50_11900: deoxyribonuclease IV [K01151; EC 3.1.21.2]
  K6T50_09395: DHH family phosphoesterase [K07462; EC 3.1.-.-]
  ligA (K6T50_09780): NAD-dependent DNA ligase LigA [K01972; EC 6.5.1.2]
